Organism: Schrenkiella parvula
Source: MapMan bin assignment (PLAZA 5.0)

Genes assigned to this bin (2):
- Sp1g07290
- Sp3g03370

MapMan bin: Amino acid metabolism > degradation > threonine > threonine aldolase
Identifier: 4.2.5.1
Parent bin: Amino acid metabolism > degradation > threonine
